MapMan bin: Protein biosynthesis > ribosome biogenesis > small ribosomal subunit (SSU) > SSU processome > pre-40S ribosomal subunit nuclear assembly > UtpB module > assembly factor (UTP12)
Species: Manihot esculenta
Database: MapMan bin assignment (MapMan store resource 540)
Identifier: 17.1.3.2.1.3.3
Parent bin: Protein biosynthesis > ribosome biogenesis > small ribosomal subunit (SSU) > SSU processome > pre-40S ribosomal subunit nuclear assembly > UtpB module

Genes assigned to this bin (1):
- manes.s069400
